# Propanoate metabolism - Aeromonas caviae
KEGG pathway acav00640
Organism: Aeromonas caviae (Prokaryotes > Bacteria > other Gammaproteobacteria > Aeromonas)
Derived from the reference map by orthology, which does not show that the pathway is active here.
Only part of this genome's gene assignments is listed here.
Class: Metabolism > Carbohydrate metabolism

[Reactions]
Propanoyl-CoA <=> Propenoyl-CoA. Propanoyl-CoA + Oxygen <=> Propenoyl-CoA + Hydrogen peroxide (R12356, EC 1.3.3.6). Catalysed by acyl-CoA oxidase: VI35_08295.
3-Oxopropanoate => Acetyl-CoA. 3-Oxopropanoate + CoA + NAD+ <=> Acetyl-CoA + CO2 + NADH + H+ (R00705, EC 1.2.1.18, 1.2.1.27). Catalysed by malonate-semialdehyde dehydrogenase (acetylating) / methylmalonate-semialdehyde dehydrogenase: mmsA (VI35_10020), mmsA (VI35_20200).
3-Oxopropanoate => Acetyl-CoA. 3-Oxopropanoate + CoA + NADP+ <=> Acetyl-CoA + CO2 + NADPH + H+ (R00706, EC 1.2.1.18). Catalysed by malonate-semialdehyde dehydrogenase (acetylating) / methylmalonate-semialdehyde dehydrogenase: mmsA.
(S)-Methylmalonyl-CoA <=> (R)-Methylmalonyl-CoA. (R)-Methylmalonyl-CoA <=> (S)-Methylmalonyl-CoA (R02765, EC 5.1.99.1). Catalysed by methylmalonyl-CoA/ethylmalonyl-CoA epimerase: VI35_00695.
Oxaloacetate + Propanoyl-CoA <=> 2-Methylcitrate. 2-Methylcitrate + CoA <=> Propanoyl-CoA + Oxaloacetate + H2O (R00931, EC 2.3.3.5). Catalysed by 2-methylcitrate synthase: VI35_12730.
(Z)-But-2-ene-1,2,3-tricarboxylate <=> (2S,3R)-3-Hydroxybutane-1,2,3-tricarboxylate. (2S,3R)-3-Hydroxybutane-1,2,3-tricarboxylate <=> (Z)-But-2-ene-1,2,3-tricarboxylate + H2O (R04425, EC 4.2.1.99). Catalysed by aconitate hydratase 2 / 2-methylisocitrate dehydratase: acnB (VI35_02395).
(2S,3R)-3-Hydroxybutane-1,2,3-tricarboxylate <=> Succinate. (2S,3R)-3-Hydroxybutane-1,2,3-tricarboxylate <=> Pyruvate + Succinate (R00409, EC 4.1.3.30). Catalysed by isocitrate/methylisocitrate lyase: VI35_13525; methylisocitrate lyase: VI35_12725.
Propanoyl-CoA <=> Propionyladenylate. Propionyladenylate + CoA <=> AMP + Propanoyl-CoA (R00926, EC 6.2.1.1). Catalysed by acetyl-CoA synthetase: acs (VI35_04705).
Propionyladenylate <=> Propanoate. ATP + Propanoate <=> Diphosphate + Propionyladenylate (R01354, EC 6.2.1.1). Catalysed by acetyl-CoA synthetase: acs.
Propanoyl phosphate <=> Propanoyl-CoA. Propanoyl-CoA + Orthophosphate <=> Propanoyl phosphate + CoA (R00921, EC 2.3.1.8). Catalysed by phosphate acetyltransferase: VI35_16750.
2-Oxobutanoate <=> Propanoyl-CoA. 2-Oxobutanoate + CoA <=> Propanoyl-CoA + Formate (R06987, EC 2.3.1.54). Catalysed by formate C-acetyltransferase: pflB (VI35_09535).
Thiamin diphosphate + 2-Oxobutanoate => 2-(alpha-Hydroxypropyl)thiamine diphosphate. 2-Oxobutanoate + Thiamin diphosphate <=> 2-(alpha-Hydroxypropyl)thiamine diphosphate + CO2 (R10996, EC 1.2.4.4). Catalysed by 2-oxoisovalerate dehydrogenase E1 component subunit alpha: pdhA (VI35_13760); 2-oxoisovalerate dehydrogenase E1 component subunit beta: VI35_13755.
2-(alpha-Hydroxypropyl)thiamine diphosphate + Enzyme N6-(lipoyl)lysine <=> Enzyme N6-(S-propyldihydrolipoyl)lysine + Thiamin diphosphate (R10997, EC 1.2.4.4). Catalysed by 2-oxoisovalerate dehydrogenase E1 component subunit alpha: pdhA; 2-oxoisovalerate dehydrogenase E1 component subunit beta: VI35_13755.
Enzyme N6-(S-propyldihydrolipoyl)lysine => Enzyme N6-(dihydrolipoyl)lysine + Propanoyl-CoA. Propanoyl-CoA + Enzyme N6-(dihydrolipoyl)lysine <=> CoA + Enzyme N6-(S-propyldihydrolipoyl)lysine (R10998, EC 2.3.1.168). Catalysed by 2-oxoisovalerate dehydrogenase E2 component (dihydrolipoyl transacylase): VI35_13750.
Enzyme N6-(dihydrolipoyl)lysine => Enzyme N6-(lipoyl)lysine. Enzyme N6-(dihydrolipoyl)lysine + NAD+ <=> Enzyme N6-(lipoyl)lysine + NADH + H+ (R07618, EC 1.8.1.4). Catalysed by dihydrolipoyl dehydrogenase: lpdA (VI35_02370).
3-Oxopropanoate <=> beta-Alanine. L-Alanine + 3-Oxopropanoate <=> Pyruvate + beta-Alanine (R00907, EC 2.6.1.18). Catalysed by beta-alanine--pyruvate transaminase: VI35_20205.
beta-Alanine <=> 3-Oxopropanoate. beta-Alanine + 2-Oxoglutarate <=> 3-Oxopropanoate + L-Glutamate (R00908, EC 2.6.1.19). Catalysed by 4-aminobutyrate aminotransferase / (S)-3-amino-2-methylpropionate transaminase / 5-aminovalerate transaminase: gabT (VI35_14810).
Acetyl-CoA => Malonyl-CoA. ATP + Acetyl-CoA + HCO3- <=> ADP + Orthophosphate + Malonyl-CoA (R00742, EC 6.4.1.2). Catalysed by acetyl-CoA carboxylase, biotin carboxylase subunit: accC (VI35_04690); acetyl-CoA carboxylase carboxyl transferase subunit alpha: VI35_15465; acetyl-CoA carboxylase biotin carboxyl carrier protein: accB (VI35_04695).
(S)-Methylmalonate semialdehyde => Propanoyl-CoA. (S)-Methylmalonate semialdehyde + CoA + NAD+ <=> Propanoyl-CoA + CO2 + NADH + H+ (R00935, EC 1.2.1.27). Catalysed by malonate-semialdehyde dehydrogenase (acetylating) / methylmalonate-semialdehyde dehydrogenase: mmsA.
Succinate <=> Succinyl-CoA. ATP + Succinate + CoA <=> ADP + Orthophosphate + Succinyl-CoA (R00405, EC 6.2.1.5). Catalysed by succinyl-CoA synthetase alpha subunit: VI35_09475.
Glycerone phosphate => Methylglyoxal. Glycerone phosphate <=> Methylglyoxal + Orthophosphate (R01016, EC 4.2.3.3). Catalysed by methylglyoxal synthase: VI35_02545.
